# RNA processing > RNA modification > tRNA methylation > tRNA guanosine-methyltransferase (TRM3)

Organism: Amborella trichopoda
Source: MapMan bin assignment (PLAZA 5.0)

Genes assigned to this bin (2):
- ATR0665G346
- ATR0665G236

Identifier: 16.5.7.8
Parent bin: RNA processing > RNA modification > tRNA methylation
